Organism: Rickenella mellea. Proteins placed by automatic annotation (unreviewed entries).

Other members. Genes: BD410DRAFT_780093 (A0A4R5XES0), BD410DRAFT_746245 (A0A4Y7Q8G5), BD410DRAFT_812831 (A0A4Y7QGY2)

Pathway: oxidative phosphorylation (energy metabolism) in Rickenella mellea.
